Organism: Halarsenatibacter silvermanii. Proteins placed by automatic annotation (unreviewed entries).

Member: glucose-1-phosphate adenylyltransferase (EC 2.7.7.27). Genes: glgC (SAMN04488692_10178, A0A1G9H2G8)
  alpha-D-glucose 1-phosphate + ATP + H(+) = ADP-alpha-D-glucose + diphosphate [RHEA:12120]
Member: starch synthase (EC 2.4.1.21). Genes: glgA (SAMN04488692_10176, A0A1G9H1L4)
  [(1->4)-alpha-D-glucosyl](n) + ADP-alpha-D-glucose = [(1->4)-alpha-D-glucosyl](n+1) + ADP + H(+) [RHEA:18189]
Other members. Genes: glgB (SAMN04488692_10177, A0A1G9H2C1)

Pathway: glycogen biosynthesis (glycan biosynthesis) in Halarsenatibacter silvermanii.
